Dimethylallyl diphosphate biosynthesis in Paraburkholderia phytofirmans OLGA172

Class: Isoprenoid biosynthesis. Proteins placed by automatic annotation (unreviewed entries).

Sub-pathway: dimethylallyl diphosphate from (2E)-4-hydroxy-3-methylbutenyl diphosphate
Step 1 of 1: 4-hydroxy-3-methylbut-2-enyl diphosphate reductase (EC 1.17.7.4). Genes: ispH (AYM40_35445, A0A167WKW2)
  isopentenyl diphosphate + 2 oxidized [2Fe-2S]-[ferredoxin] + H2O = (2E)-4-hydroxy-3-methylbut-2-enyl diphosphate + 2 reduced [2Fe-2S]-[ferredoxin] + 2 H(+) [RHEA:24488]
  dimethylallyl diphosphate + 2 oxidized [2Fe-2S]-[ferredoxin] + H2O = (2E)-4-hydroxy-3-methylbut-2-enyl diphosphate + 2 reduced [2Fe-2S]-[ferredoxin] + 2 H(+) [RHEA:24825]
Step 1 of 1: 4-hydroxy-3-methylbut-2-enyl diphosphate reductase (EC 1.17.7.4). Genes: ispH (AYM40_16315, A0A161HP44)
  dimethylallyl diphosphate + 2 oxidized [2Fe-2S]-[ferredoxin] + H2O = (2E)-4-hydroxy-3-methylbut-2-enyl diphosphate + 2 reduced [2Fe-2S]-[ferredoxin] + 2 H(+) [RHEA:24825]
  isopentenyl diphosphate + 2 oxidized [2Fe-2S]-[ferredoxin] + H2O = (2E)-4-hydroxy-3-methylbut-2-enyl diphosphate + 2 reduced [2Fe-2S]-[ferredoxin] + 2 H(+) [RHEA:24488]
